UMP biosynthesis via de novo pathway in Photobacterium jeanii

Class: Pyrimidine metabolism. Proteins placed by automatic annotation (unreviewed entries).

Sub-pathway: (S)-dihydroorotate from bicarbonate
Step 1 of 3: carbamoyl-phosphate synthase (glutamine-hydrolyzing) (EC 6.3.5.5); glutaminase (EC 3.5.1.2). Genes: carA (A3K86_11360, A0A178KAU3)
  hydrogencarbonate + L-glutamine + 2 ATP + H2O = carbamoyl phosphate + L-glutamate + 2 ADP + phosphate + 2 H(+) [RHEA:18633]
  L-glutamine + H2O = L-glutamate + NH4(+) [RHEA:15889]
Step 1 of 3: carbamoyl-phosphate synthase (glutamine-hydrolyzing) (EC 6.3.5.5); carbamoyl-phosphate synthase (ammonia) (EC 6.3.4.16). Genes: carB (A3K86_11365, A0A178KAM9)
  hydrogencarbonate + L-glutamine + 2 ATP + H2O = carbamoyl phosphate + L-glutamate + 2 ADP + phosphate + 2 H(+) [RHEA:18633]
  hydrogencarbonate + NH4(+) + 2 ATP = carbamoyl phosphate + 2 ADP + phosphate + 2 H(+) [RHEA:18029]
Step 2 of 3: aspartate carbamoyltransferase (EC 2.1.3.2). Genes: pyrB (A3K86_01385, A0A178KR05)
  carbamoyl phosphate + L-aspartate = N-carbamoyl-L-aspartate + phosphate + H(+) [RHEA:20013]
Step 3 of 3: dihydroorotase (EC 3.5.2.3). Genes: pyrC (A3K86_05055, A0A178KMB0)
  (S)-dihydroorotate + H2O = N-carbamoyl-L-aspartate + H(+) [RHEA:24296]

Sub-pathway: orotate from (S)-dihydroorotate (quinone route)
Step 1 of 1: dihydroorotate dehydrogenase (quinone) (EC 1.3.5.2). Genes: pyrD (A3K86_03170, A0A178KMM7)
  (S)-dihydroorotate + a quinone = orotate + a quinol [RHEA:30187]

Sub-pathway: UMP from orotate
Step 1 of 2: orotate phosphoribosyltransferase (EC 2.4.2.10). Genes: pyrE (A3K86_08635, A0A178KIC6)
  orotidine 5'-phosphate + diphosphate = orotate + 5-phospho-alpha-D-ribose 1-diphosphate [RHEA:10380]
Step 2 of 2: orotidine-5'-phosphate decarboxylase (EC 4.1.1.23). Genes: pyrF (A3K86_05215, A0A178KMD5)
  orotidine 5'-phosphate + H(+) = UMP + CO2 [RHEA:11596]
